Pathway: Aminoacyl-tRNA biosynthesis - Celeribacter marinus
KEGG pathway cmar00970
Organism: Celeribacter marinus (Prokaryotes > Bacteria > Alphaproteobacteria > Celeribacter)
Derived from the reference map by orthology, which does not show that the pathway is active here.
Class: Genetic Information Processing > Translation

Reactions:
- L-Tyrosine => L-Tyrosyl-tRNA(Tyr). ATP + L-Tyrosine + tRNA(Tyr) <=> AMP + Diphosphate + L-Tyrosyl-tRNA(Tyr) (R02918, EC 6.1.1.1). Catalysed by tyrosyl-tRNA synthetase: IMCC12053_2092.
- L-Alanine => L-Alanyl-tRNA. ATP + L-Alanine + tRNA(Ala) <=> AMP + Diphosphate + L-Alanyl-tRNA (R03038, EC 6.1.1.7). Catalysed by alanyl-tRNA synthetase: IMCC12053_642.
- L-Arginine => L-Arginyl-tRNA(Arg). ATP + L-Arginine + tRNA(Arg) <=> AMP + Diphosphate + L-Arginyl-tRNA(Arg) (R03646, EC 6.1.1.19). Catalysed by arginyl-tRNA synthetase: IMCC12053_287.
- L-Asparaginyl-tRNA(Asn) => L-Aspartyl-tRNA(Asn). L-Asparaginyl-tRNA(Asn) + L-Glutamate + Orthophosphate + ADP <=> L-Aspartyl-tRNA(Asn) + L-Glutamine + ATP + H2O (R04212, EC 6.3.5.6). Catalysed by aspartyl-tRNA(Asn)/glutamyl-tRNA(Gln) amidotransferase subunit A: IMCC12053_1925, IMCC12053_983; aspartyl-tRNA(Asn)/glutamyl-tRNA(Gln) amidotransferase subunit B: IMCC12053_800; aspartyl-tRNA(Asn)/glutamyl-tRNA(Gln) amidotransferase subunit C: IMCC12053_984.
- L-Cysteine => L-Cysteinyl-tRNA(Cys). ATP + L-Cysteine + tRNA(Cys) <=> AMP + Diphosphate + L-Cysteinyl-tRNA(Cys) (R03650, EC 6.1.1.16). Catalysed by cysteinyl-tRNA synthetase: IMCC12053_360.
- Glutaminyl-tRNA => L-Glutamyl-tRNA(Gln). Glutaminyl-tRNA + L-Glutamate + Orthophosphate + ADP <=> L-Glutamyl-tRNA(Gln) + L-Glutamine + ATP + H2O (R03905, EC 6.3.5.7). Catalysed by aspartyl-tRNA(Asn)/glutamyl-tRNA(Gln) amidotransferase subunit A: IMCC12053_1925, IMCC12053_983; aspartyl-tRNA(Asn)/glutamyl-tRNA(Gln) amidotransferase subunit B: IMCC12053_800; aspartyl-tRNA(Asn)/glutamyl-tRNA(Gln) amidotransferase subunit C: IMCC12053_984.
- Glycine => Glycyl-tRNA(Gly). ATP + Glycine + tRNA(Gly) <=> AMP + Diphosphate + Glycyl-tRNA(Gly) (R03654, EC 6.1.1.14). Catalysed by glycyl-tRNA synthetase alpha chain: IMCC12053_2469; glycyl-tRNA synthetase beta chain: IMCC12053_2467.
- L-Histidine => L-Histidyl-tRNA(His). ATP + L-Histidine + tRNA(His) <=> AMP + Diphosphate + L-Histidyl-tRNA(His) (R03655, EC 6.1.1.21). Catalysed by histidyl-tRNA synthetase: IMCC12053_2957.
- L-Isoleucine => L-Isoleucyl-tRNA(Ile). ATP + L-Isoleucine + tRNA(Ile) <=> AMP + Diphosphate + L-Isoleucyl-tRNA(Ile) (R03656, EC 6.1.1.5). Catalysed by isoleucyl-tRNA synthetase: IMCC12053_2734.
- L-Leucine => L-Leucyl-tRNA. ATP + L-Leucine + tRNA(Leu) <=> AMP + Diphosphate + L-Leucyl-tRNA (R03657, EC 6.1.1.4). Catalysed by leucyl-tRNA synthetase: IMCC12053_1904.
- L-Lysine => L-Lysyl-tRNA. ATP + L-Lysine + tRNA(Lys) <=> AMP + Diphosphate + L-Lysyl-tRNA (R03658, EC 6.1.1.6). Catalysed by lysyl-tRNA synthetase, class I: IMCC12053_2838.
- L-Methionine => L-Methionyl-tRNA. ATP + L-Methionine + tRNA(Met) <=> AMP + Diphosphate + L-Methionyl-tRNA (R03659, EC 6.1.1.10). Catalysed by methionyl-tRNA synthetase: IMCC12053_2548.
- L-Methionyl-tRNA + 10-Formyltetrahydrofolate <=> Tetrahydrofolate + N-Formylmethionyl-tRNA (R03940, EC 2.1.2.9). Catalysed by methionyl-tRNA formyltransferase: IMCC12053_1538.
- L-Phenylalanine => L-Phenylalanyl-tRNA(Phe). ATP + L-Phenylalanine + tRNA(Phe) <=> AMP + Diphosphate + L-Phenylalanyl-tRNA(Phe) (R03660, EC 6.1.1.20). Catalysed by phenylalanyl-tRNA synthetase alpha chain: IMCC12053_1289; phenylalanyl-tRNA synthetase beta chain: IMCC12053_1287.
- L-Proline => L-Prolyl-tRNA(Pro). ATP + L-Proline + tRNA(Pro) <=> AMP + Diphosphate + L-Prolyl-tRNA(Pro) (R03661, EC 6.1.1.15). Catalysed by prolyl-tRNA synthetase: IMCC12053_933.
- L-Serine => L-Seryl-tRNA(Ser). ATP + L-Serine + tRNA(Ser) <=> AMP + Diphosphate + L-Seryl-tRNA(Ser) (R03662, EC 6.1.1.11). Catalysed by seryl-tRNA synthetase: IMCC12053_702.
- L-Threonine => L-Threonyl-tRNA(Thr). ATP + L-Threonine + tRNA(Thr) <=> AMP + Diphosphate + L-Threonyl-tRNA(Thr) (R03663, EC 6.1.1.3). Catalysed by threonyl-tRNA synthetase: IMCC12053_2523.
- L-Tryptophan => L-Tryptophanyl-tRNA(Trp). ATP + L-Tryptophan + tRNA(Trp) <=> AMP + Diphosphate + L-Tryptophanyl-tRNA(Trp) (R03664, EC 6.1.1.2). Catalysed by tryptophanyl-tRNA synthetase: IMCC12053_2993.
- L-Valine => L-Valyl-tRNA(Val). ATP + L-Valine + tRNA(Val) <=> AMP + Diphosphate + L-Valyl-tRNA(Val) (R03665, EC 6.1.1.9). Catalysed by valyl-tRNA synthetase: IMCC12053_2559.
- L-Aspartate => L-Aspartyl-tRNA(Asp). tRNA(Asp) + L-Aspartate + ATP <=> L-Aspartyl-tRNA(Asp) + Diphosphate + AMP (R05577, EC 6.1.1.12). Catalysed by aspartyl-tRNA synthetase: IMCC12053_1091.
- L-Glutamate => L-Glutamyl-tRNA(Glu). tRNA(Glu) + L-Glutamate + ATP <=> L-Glutamyl-tRNA(Glu) + Diphosphate + AMP (R05578, EC 6.1.1.17). Catalysed by glutamyl-tRNA synthetase: IMCC12053_2855, IMCC12053_733.
- L-Serine => L-Seryl-tRNA(Sec). ATP + L-Serine + tRNA(Sec) <=> AMP + Diphosphate + L-Seryl-tRNA(Sec) (R08218, EC 6.1.1.11). Catalysed by seryl-tRNA synthetase: IMCC12053_702.

Other genes on the map:
- IMCC12053_3179: tRNA-Ala [K14218]
- IMCC12053_3188: tRNA-Ala [K14218]
- IMCC12053_3205: tRNA-Ala [K14218]
- IMCC12053_3161: tRNA-Arg [K14219]
- IMCC12053_3174: tRNA-Arg [K14219]
- IMCC12053_3185: tRNA-Arg [K14219]
- IMCC12053_3206: tRNA-Arg [K14219]
- IMCC12053_3158: tRNA-Asn [K14220]
- IMCC12053_3170: tRNA-Asp [K14221]
- IMCC12053_3171: tRNA-Asp [K14221]
- IMCC12053_3199: tRNA-Cys [K14222]
- IMCC12053_3202: tRNA-Gln [K14223]
- IMCC12053_3168: tRNA-Glu [K14224]
- IMCC12053_3169: tRNA-Glu [K14224]
- IMCC12053_3159: tRNA-Gly [K14225]
- IMCC12053_3165: tRNA-Gly [K14225]
- IMCC12053_3166: tRNA-Gly [K14225]
- IMCC12053_3200: tRNA-Gly [K14225]
- IMCC12053_3167: tRNA-His [K14226]
- IMCC12053_3178: tRNA-Ile [K14227]
- IMCC12053_3189: tRNA-Ile [K14227]
- IMCC12053_3160: tRNA-Leu [K14228]
- IMCC12053_3163: tRNA-Leu [K14228]
- IMCC12053_3164: tRNA-Leu [K14228]
- IMCC12053_3183: tRNA-Leu [K14228]
- IMCC12053_3198: tRNA-Leu [K14228]
- IMCC12053_3184: tRNA-Lys [K14229]
- IMCC12053_3157: tRNA-Met [K14230]
- IMCC12053_3175: tRNA-Met [K14230]
- IMCC12053_3192: tRNA-Met [K14230]
- IMCC12053_3201: tRNA-Met [K14230]
- IMCC12053_3204: tRNA-Phe [K14231]
- IMCC12053_3156: tRNA-Pro [K14232]
- IMCC12053_3194: tRNA-Pro [K14232]
- IMCC12053_3162: tRNA-Ser [K14233]
- IMCC12053_3173: tRNA-Ser [K14233]
- IMCC12053_3193: tRNA-Ser [K14233]
- IMCC12053_3196: tRNA-Ser [K14233]
- IMCC12053_3182: tRNA-Thr [K14234]
- IMCC12053_3197: tRNA-Thr [K14234]
- IMCC12053_3203: tRNA-Thr [K14234]
- IMCC12053_3181: tRNA-Trp [K14235]
- IMCC12053_3172: tRNA-Val [K14237]
- IMCC12053_3186: tRNA-Val [K14237]
- IMCC12053_3195: tRNA-Val [K14237]
